Pathway: Thiamine metabolism - Bactrocera dorsalis (oriental fruit fly)
KEGG pathway bdr00730
Organism: Bactrocera dorsalis (oriental fruit fly) (Eukaryotes > Animals > Insects > Diptera)
Derived from the reference map by orthology, which does not show that the pathway is active here.
Class: Metabolism > Metabolism of cofactors and vitamins

## Reactions
* Thiamin monophosphate => Thiamine. Thiamin monophosphate + H2O <=> Thiamine + Orthophosphate (R02135, EC 3.1.3.1, 3.1.3.2). Catalysed by alkaline phosphatase: Alp13 (105231851), 105224718, 105226111, Alp12 (105226149), 105226410, 105226411, Alp4 (105227008), Alp6 (105233668), 105221961, Alp10 (105224766), 105224767, 125778722, 105221960, 105221963; low molecular weight phosphotyrosine protein phosphatase: 105226348, Argp (105226349).
* Thiamine => Thiamin diphosphate. ATP + Thiamine <=> AMP + Thiamin diphosphate (R00619, EC 2.7.6.2). Catalysed by thiamine pyrophosphokinase: 105230243.
* Thiamin diphosphate => Thiamin monophosphate. Thiamin diphosphate + H2O <=> Thiamin monophosphate + Orthophosphate (R00615, EC 3.6.1.15). Catalysed by nucleoside-triphosphatase: 105231360.
* Thiamin diphosphate => Thiamin triphosphate. Thiamin diphosphate + ADP <=> Thiamin triphosphate + AMP (R11319, EC 2.7.4.3). Catalysed by adenylate kinase: Ak1 (105223267), Ak2 (105222240).
* [Enzyme]-cysteine + L-Cysteine => [Enzyme]-S-sulfanylcysteine. [Enzyme]-cysteine + L-Cysteine <=> [Enzyme]-S-sulfanylcysteine + L-Alanine (R07460, EC 2.8.1.7). Catalysed by cysteine desulfurase: Nfs1 (105222056).
